One subsystem of Path2Models BMID000000140230, a genome-scale metabolic model of Candida dubliniensis (strain CD36 / ATCC MYA-646 / CBS 7987 / NCPF 3949 / NRRL Y-17841): 13 reactions and 16 genes.
The model assigns no subsystems; reactions are grouped by the KEGG pathway of their KEGG reaction, so a group may be only a fragment of its pathway. Arrows are two-way because the pipeline did not curate directions.

- alpha-D-glucose 6-phosphate(2-) ⇌ alpha-D-glucose 1-phosphate(2-) in the intracellular. alpha-D-Glucose 1-phosphate 1,6-phosphomutase (EC 5.4.2.10, 5.4.2.2, 5.4.2.5, 5.4.2.6, 5.4.2.8), encoded by PGM2 or CD36_87400.
- H(+) + diphosphate(3-) + UDP-D-glucose(2-) ⇌ H(+) + UTP (3-) + alpha-D-glucose 1-phosphate(2-) in the intracellular. UTP:alpha-D-glucose-1-phosphate uridylyltransferase (EC 2.7.7.9), encoded by UGP1.
- alpha-D-galactose 1-phosphate(2-) + UDP-D-glucose(2-) ⇌ alpha-D-glucose 1-phosphate(2-) + UDP-alpha-D-galactose in the intracellular. UDP-glucose:alpha-D-galactose-1-phosphate uridylyltransferase (EC 2.7.7.12), encoded by GAL7.
- UDP-D-glucose(2-) ⇌ UDP-alpha-D-galactose in the intracellular. UDP-glucose 4-epimerase (EC 5.1.3.2), encoded by GAL10.
- H(+) + diphosphate(3-) + UDP-alpha-D-galactose ⇌ H(+) + UTP (3-) + alpha-D-galactose 1-phosphate(2-) in the intracellular. UTP:alpha-D-galactose-1-phosphate uridylyltransferase (EC 2.7.7.10), encoded by GAL7.
- H(+) + alpha-D-galactose 1-phosphate(2-) + ADP ⇌ ATP + D-galactopyranose in the intracellular. ATP:D-galactose 1-phosphotransferase (EC 2.7.1.6), encoded by GAL1.
- 2 H(+) + D-tagatose 1,6-bisphosphate + UDP ⇌ UTP (3-) + D-tagatofuranose 6-phosphate(2-) in the intracellular. UTP:D-Tagatose 6-phosphate 1-phosphotransferase (EC 2.7.1.11), encoded by PFK1 or PFK2.
- H(+) + D-tagatose 1,6-bisphosphate + ADP ⇌ ATP + D-tagatofuranose 6-phosphate(2-) in the intracellular. ATP:D-tagatose-6-phosphate 1-phosphotransferase (EC 2.7.1.11, 2.7.1.144, 2.7.1.145, 2.7.1.56), encoded by PFK1 or PFK2.
- 2 H(+) + D-tagatose 1,6-bisphosphate + CDP ⇌ CTP(3-) + D-tagatofuranose 6-phosphate(2-) in the intracellular. CTP:D-Tagatose 6-phosphate 1-phosphotransferase (EC 2.7.1.11), encoded by PFK1 or PFK2.
- 2 H(+) + D-tagatose 1,6-bisphosphate + IDP ⇌ ITP(3-) + D-tagatofuranose 6-phosphate(2-) in the intracellular. ITP:D-Tagatose 6-phosphate 1-phosphotransferase (EC 2.7.1.11), encoded by PFK1 or PFK2.
- H(+) + alpha-D-glucose 6-phosphate(2-) + ADP ⇌ ATP + alpha-D-glucose in the intracellular. ATP:alpha-D-glucose 6-phosphotransferase (EC 2.7.1.1, 2.7.1.2), encoded by HXK2 or GLK1 or GLK4 or HXK1.
- H2O + alpha-D-glucose 6-phosphate(2-) ⇌ phosphate + alpha-D-glucose in the intracellular. alpha-D-Glucose 6-phosphate phosphohydrolase (EC 3.1.3.9), encoded by HXK2 or GLK1 or GLK4 or HXK1.
- sucrose + H2O ⇌ beta-D-fructofuranose + D-glucopyranose in the intracellular. sucrose glucohydrolase (EC 3.2.1.10, 3.2.1.20, 3.2.1.26, 3.2.1.48), encoded by GCA1 or GCA2 or MAL2 or CD36_54540.

Genes: PGM2, CD36_87400, HXK2, GLK1, GLK4, HXK1, UGP1, PFK1, PFK2, GCA1, GCA2, MAL2, CD36_54540, GAL10, GAL7, GAL1

Subsystem: Galactose metabolism